5-methoxycarbonylmethyl-2-thiouridine-tRNA biosynthesis in Corchorus olitorius

Class: tRNA modification. Proteins placed by automatic annotation (unreviewed entries).

Member: molybdopterin synthase sulfurtransferase (EC 2.8.1.11); molybdopterin-synthase adenylyltransferase (EC 2.7.7.80). Genes: MOCS3 (COLO4_09708, A0A1R3KBA1)
  [molybdopterin-synthase sulfur-carrier protein]-C-terminal Gly-Gly-AMP + S-sulfanyl-L-cysteinyl-[cysteine desulfurase] + AH2 = [molybdopterin-synthase sulfur-carrier protein]-C-terminal-Gly-aminoethanethioate + L-cysteinyl-[cysteine desulfurase] + A + AMP + 2 H(+) [RHEA:48612]
  [molybdopterin-synthase sulfur-carrier protein]-C-terminal Gly-Gly + ATP + H(+) = [molybdopterin-synthase sulfur-carrier protein]-C-terminal Gly-Gly-AMP + diphosphate [RHEA:43616]
Member: tRNA carboxymethyluridine synthase (EC 2.3.1.311). Genes: COLO4_09266 (A0A1R3KCL8)
  uridine(34) in tRNA + acetyl-CoA + S-adenosyl-L-methionine + H2O = 5-(carboxymethyl)uridine(34) in tRNA + 5'-deoxyadenosine + L-methionine + CoA + 2 H(+) [RHEA:61020]
Other members. Genes: COLO4_28284 (A0A1R3HLY8), COLO4_25710 (A0A1R3I0B5), COLO4_14974 (A0A1R3JQ04), COLO4_12638 (A0A1R3K046), COLO4_09340 (A0A1R3KCB1), COLO4_08204 (A0A1R3KGU8)
